IMP biosynthesis via salvage pathway in Saccharomonospora amisosensis

Class: Purine metabolism. Proteins placed by automatic annotation (unreviewed entries).

Sub-pathway: IMP from hypoxanthine
Step 1 of 1: hypoxanthine phosphoribosyltransferase (EC 2.4.2.8). Genes: FHU38_000428 (A0A7X5UL97)
  IMP + diphosphate = hypoxanthine + 5-phospho-alpha-D-ribose 1-diphosphate [RHEA:17973]
  GMP + diphosphate = guanine + 5-phospho-alpha-D-ribose 1-diphosphate [RHEA:25424]
